Gravity sensing and statolith sedimentation

Organism: Arachis hypogaea
Source: Plant Reactome R-AHY-9924494; GO: gravitropism (GO:0009630)

Inferred computationally, by protein orthology, from the curated rice pathway; names of forms and residue numbers follow that pathway's proteins.

Parent pathway: Root gravitropism; Shoot gravitropism: development, growth, and architecture of shoot in response to gravity

Steps (the source gives no order; links and order are inferred where one step's product is used by another):

Reaction 1: PIN2 [endosome] PIN2 [plasma membrane]
Reaction: Homologues of PIN2 [endosome] => Homologues of PIN2 [plasma membrane]
Activators (+): Homologues of VLN2 [cytosol]
Where:
  Homologues of PIN2 = any of PIN2 (LOC112723614), PIN2 (LOC112697373)
  Homologues of VLN2 = any of VLN2 (LOC112727524), VLN2 (LOC112696022), VLN2 (LOC112755446), VLN2 (LOC112789654)
Followed by: step 2

Reaction 2: Auxin efflux transport (plasma membrane)
Reaction: IAA(-) [cytosol] => IAA(-) [periplasmic space]
Enzyme or catalyst: Homologues of PIN2 [plasma membrane]
Where:
  IAA(-) = indole-3-acetate
Follows, from another pathway: Polar auxin transport

Members (6): LOC112696022, LOC112697373, LOC112723614, LOC112727524, LOC112755446, LOC112789654